UDP-alpha-D-xylose biosynthesis in Maribacter stanieri

Class: Nucleotide-sugar biosynthesis. Proteins placed by automatic annotation (unreviewed entries).

Other members. Genes: SAMN04488010_0794 (A0A1I6HUP0)
